Acetoin degradation in Aneurinibacillus aneurinilyticus ATCC 12856

Class: Ketone degradation. Proteins placed by automatic annotation (unreviewed entries).

Other members. Genes: HMPREF0083_01790 (U1YHB7)
